GMP biosynthesis in Melopsittacus undulatus

Class: Purine metabolism. Proteins placed by automatic annotation (unreviewed entries).

Sub-pathway: GMP from XMP (L-Gln route)
Step 1 of 1: GMP synthase (glutamine-hydrolyzing) (EC 6.3.5.2). Genes: LOC101871318 (A0A8C6K6G1)
  XMP + L-glutamine + ATP + H2O = GMP + L-glutamate + AMP + diphosphate + 2 H(+) [RHEA:11680]
